MapMan bin: Coenzyme metabolism > NAD/NADP biosynthesis > NAD homeostasis
Species: Capsicum annuum
Database: MapMan bin assignment (PLAZA 5.0)
Identifier: 7.9.6
Parent bin: Coenzyme metabolism > NAD/NADP biosynthesis
Child terms with annotated genes: Coenzyme metabolism > NAD/NADP biosynthesis > NAD homeostasis > nicotinate N-methyltransferase (2)

Coenzyme metabolism > NAD/NADP biosynthesis > NAD homeostasis > nicotinate N-methyltransferase (2):
- CAN.G729.6
- CAN.G729.7
